Glycolysis in Saccharomyces arboricola H-6

Class: Carbohydrate degradation. Proteins placed by automatic annotation (unreviewed entries).

Sub-pathway: D-glyceraldehyde 3-phosphate and glycerone phosphate from D-glucose
Step 1 of 4: hexokinase (EC 2.7.1.1); glucokinase (EC 2.7.1.2). Genes: SU7_1041 (J8LP05), SU7_1039 (J8Q2J5)
  D-glucose + ATP = D-glucose 6-phosphate + ADP + H(+) [RHEA:17825]
  a D-hexose + ATP = a D-hexose 6-phosphate + ADP + H(+) [RHEA:22740]
  D-fructose + ATP = D-fructose 6-phosphate + ADP + H(+) [RHEA:16125]
Step 2 of 4: glucose-6-phosphate isomerase (EC 5.3.1.9). Genes: pgi (SU7_0248, J8Q7Z3)
  alpha-D-glucose 6-phosphate = beta-D-fructose 6-phosphate [RHEA:11816]
Step 3 of 4: 6-phosphofructokinase (EC 2.7.1.11). Genes: SU7_1348 (J8Q4Q3), SU7_0715 (J8Q9C0)
  beta-D-fructose 6-phosphate + ATP = beta-D-fructose 1,6-bisphosphate + ADP + H(+) [RHEA:16109]
Step 4 of 4: fructose-bisphosphate aldolase (EC 4.1.2.13). Genes: SU7_1997 (J8Q5J8)
  beta-D-fructose 1,6-bisphosphate = D-glyceraldehyde 3-phosphate + dihydroxyacetone phosphate [RHEA:14729]

Sub-pathway: D-glyceraldehyde 3-phosphate from glycerone phosphate
Step 1 of 1: triose-phosphate isomerase (EC 5.3.1.1). Genes: SU7_0605 (J8Q3L3)
  D-glyceraldehyde 3-phosphate = dihydroxyacetone phosphate [RHEA:18585]

Sub-pathway: pyruvate from D-glyceraldehyde 3-phosphate
Step 1 of 5: glyceraldehyde-3-phosphate dehydrogenase (phosphorylating) (EC 1.2.1.12); glyceraldehyde-3-phosphate dehydrogenase (NAD(P)(+)) (phosphorylating) (EC 1.2.1.59). Genes: SU7_1823 (J8PLN5)
  D-glyceraldehyde 3-phosphate + phosphate + NAD(+) = (2R)-3-phospho-glyceroyl phosphate + NADH + H(+) [RHEA:10300]
  NADH + H2O = (6S)-NADHX [RHEA:57364]
  NADPH + H2O = (6R)-NADPHX [RHEA:57368]
  NADPH + H2O = (6S)-NADPHX [RHEA:57372]
  NADH + H2O = (6R)-NADHX [RHEA:57360]
Step 1 of 5: glyceraldehyde-3-phosphate dehydrogenase (phosphorylating) (EC 1.2.1.12); glyceraldehyde-3-phosphate dehydrogenase (NAD(P)(+)) (phosphorylating) (EC 1.2.1.59). Genes: SU7_1787 (J8LM79)
  D-glyceraldehyde 3-phosphate + phosphate + NAD(+) = (2R)-3-phospho-glyceroyl phosphate + NADH + H(+) [RHEA:10300]
  NADH + H2O = (6S)-NADHX [RHEA:57364]
  NADPH + H2O = (6S)-NADPHX [RHEA:57372]
  NADPH + H2O = (6R)-NADPHX [RHEA:57368]
  NADH + H2O = (6R)-NADHX [RHEA:57360]
Step 1 of 5: glyceraldehyde-3-phosphate dehydrogenase (phosphorylating) (EC 1.2.1.12); glyceraldehyde-3-phosphate dehydrogenase (NAD(P)(+)) (phosphorylating) (EC 1.2.1.59). Genes: SU7_1322 (J8PNA8)
  D-glyceraldehyde 3-phosphate + phosphate + NAD(+) = (2R)-3-phospho-glyceroyl phosphate + NADH + H(+) [RHEA:10300]
  NADPH + H2O = (6R)-NADPHX [RHEA:57368]
  NADPH + H2O = (6S)-NADPHX [RHEA:57372]
  NADH + H2O = (6S)-NADHX [RHEA:57364]
  NADH + H2O = (6R)-NADHX [RHEA:57360]
Step 3 of 5: phosphoglycerate mutase (2,3-diphosphoglycerate-dependent) (EC 5.4.2.11); phosphoglycerate mutase (2,3-diphosphoglycerate-independent) (EC 5.4.2.12). Genes: SU7_3146 (J8PWP3), SU7_0557 (J8Q3S5), SU7_1939 (J8Q5U8)
  (2R)-2-phosphoglycerate = (2R)-3-phosphoglycerate [RHEA:15901]
Step 4 of 5: phosphopyruvate hydratase (EC 4.2.1.11). Genes: SU7_1359 (J8LND7), SU7_1529 (J8Q186)
  (2R)-2-phosphoglycerate = phosphoenolpyruvate + H2O [RHEA:10164]
Step 5 of 5: pyruvate kinase (EC 2.7.1.40). Genes: SU7_0014 (J8PRS0), SU7_3409 (J8PYL5)
  pyruvate + ATP = phosphoenolpyruvate + ADP + H(+) [RHEA:18157]

Not placed at a step:
Other members. Genes: SU7_2811 (J8Q0E5), SU7_0332 (J8Q4A1)
